Citric acid cycle in Lachnospiraceae nov ERR171283
Subsystem of AGORA2 Lachnospiraceae nov ERR171283, a genome-scale metabolic model of Lachnospiraceae nov ERR171283, version 2.01. It holds 6 reactions and 4 genes.
Reactions are grouped by the subsystem they have in other AGORA2 strains.

1. fumarate reductase, EC 1.3.99.1
   Fumarate + Menaquinol 8 → Menaquinone 8 + Succinate  (cytoplasm)
   MetaNetX MNXR26704

2. fumarate reductase, EC 1.3.99.1
   2-Demethylmenaquinol 8 + Fumarate → 2-Demethylmenaquinone 8 + Succinate  (cytoplasm)
   MetaNetX MNXR69006

3. fumarate reductase, EC 1.3.99.1
   Fumarate + Ubiquinol-8 → Ubiquinone-8 + Succinate  (cytoplasm)

4. Fumarase, EC 4.2.1.2
   Fumarate + H2O ⇌ L-malate  (cytoplasm)
   Genes: ERR171283.contigs.RAST.CDS.584 or ERR171283.contigs.RAST.CDS.583
   Rhea 12463; KEGG R01082; MetaNetX MNXR99705

5. Oxaloacetate synthase, reversible, EC 2.3.3.1, 2.3.3.3, 4.1.3.7
   Citrate + CoA + H+ ⇌ Acetyl-CoA + H2O + Oxaloacetate  (cytoplasm)
   Genes: ERR171283.contigs.RAST.CDS.1043
   MetaNetX MNXR1298

6. phosphoenolpyruvate carboxykinase, EC 4.1.1.49
   ATP + Oxaloacetate ⇌ ADP + CO2 + Phosphoenolpyruvate  (cytoplasm)
   Genes: ERR171283.contigs.RAST.CDS.1503
   MetaNetX MNXR4383